EMBL GEMs Vibrio mangrovi CECT 7927: Nitrogen metabolism
Organism: Vibrio mangrovi CECT 7927
11 reactions and 16 genes.
The model file names no subsystems; reactions are grouped by the subsystem or pathway that their identifiers have in BiGG, VMH, KEGG or MetaCyc, so a group may be only a fragment of its pathway.

- Dopamine + H2O + O2 -> 3,4-Dihydroxyphenylacetaldehyde + Hydrogen peroxide + Ammonium in the periplasm. 4-(2-Aminoethyl)-1,2-benzenediol:oxygen oxidoreductase(deaminating)(flavin-containing) (EC 1.4.99.4), no gene assigned.
- Allantoin + H2O -> Allantoate + H+ in the cytosol. Allantoinase (EC 3.5.2.5), encoded by WP_087482200.1.
- CO2 + 5,10-Methylenetetrahydrofolate + NADH + Ammonium -> Glycine + NAD+ + 5,6,7,8-Tetrahydrofolate in the cytosol. GLYCL 2 (EC 2.1.2.10), encoded by WP_087480949.1.
- H+ + Nitrous oxide + NADH -> H2O + NAD+ + Nitrogen in the cytosol. Nitrous oxide reductase (nadh) (EC 1.7.99.6), encoded by WP_087482913.1.
- 16 ATP + 16 H2O + 4 Ferredoxin (reduced form 4:2) + Nitrogen -> 16 ADP + 6 H+ + H2 + 2 Ammonium + 16 Phosphate + 4 Ferredoxin (oxidized form 4:2) in the cytosol. Nitrogenase, encoded by WP_087479239.1 and WP_087479240.1 and WP_087479241.1 and WP_087479243.1 and WP_087479246.1 and WP_087479288.1 and WP_087480073.1.
- Ubiquinol-8 [cytosol] + Nitrate [periplasm] -> Ubiquinone-8 [cytosol] + H2O [periplasm] + Nitrite [periplasm]. Nitrate reductase (Ubiquinol-8), encoded by WP_087482215.1 and WP_087482216.1 and WP_087482217.1.
- Menaquinol 8 [cytosol] + Nitrate [periplasm] -> Menaquinone 8 [cytosol] + H2O [periplasm] + Nitrite [periplasm]. Nitrate reductase (Menaquinol-8) (periplasm) (EC 1.7.99.4), encoded by WP_087482215.1 and WP_087482216.1 and WP_087482217.1.
- NADH + 2 Nitric oxide + 2 O2 -> H+ + NAD+ + 2 Nitrate in the cytosol. Nitric oxide dioxygenase (EC 1.14.12.17), encoded by WP_087482924.1.
- 2 H+ + Nitrate + 2 Reduced ferredoxin -> H2O + Nitrite + 2 Oxidized ferredoxin in the cytosol. Ferredoxin-nitrate reductase (EC 1.7.7.2), encoded by WP_087478944.1.
- NADPH + 2 Nitric oxide + 2 O2 -> H+ + NADP+ + 2 Nitrate in the cytosol. Nitric oxide dioxygenase (EC 1.14.12.17), encoded by WP_087482924.1.
- 2 H+ + H2O + (-)-Ureidoglycolate -> CO2 + Glyoxylate + 2 Ammonium in the cytosol. Ureidoglycolate hydrolase (EC 3.5.3.19), encoded by WP_087482188.1.

Genes: WP_087482200.1, WP_087480949.1, WP_087482913.1, WP_087478944.1, WP_087479239.1, WP_087479240.1, WP_087479241.1, WP_087479243.1, WP_087479246.1, WP_087479288.1, WP_087480073.1, WP_087482215.1, WP_087482216.1, WP_087482217.1, WP_087482924.1, WP_087482188.1